Malonyl-CoA biosynthesis in Novosphingobium piscinae

Class: Lipid metabolism. Proteins placed by automatic annotation (unreviewed entries).

Sub-pathway: malonyl-CoA from acetyl-CoA
Step 1 of 1: biotin carboxylase (EC 6.3.4.14). Genes: accC (H7F53_05670, A0A7X1KPD5)
  N(6)-biotinyl-L-lysyl-[protein] + hydrogencarbonate + ATP = N(6)-carboxybiotinyl-L-lysyl-[protein] + ADP + phosphate + H(+) [RHEA:13501]
Step 1 of 1: acetyl-CoA carboxytransferase (EC 2.1.3.15). Genes: accD (H7F53_07400, A0A7X1FY05), accA (H7F53_15905, A0A7X1G271)
  N(6)-carboxybiotinyl-L-lysyl-[protein] + acetyl-CoA = N(6)-biotinyl-L-lysyl-[protein] + malonyl-CoA [RHEA:54728]
